Regulon: 38494 targets
Species: Selaginella moellendorffii
Database: PlantRegMap
Method: promoter scan with the factor's binding motif, no further support

Genes with the motif in their promoter (3164):
418095, 74381, 406215, 269386, 136561, 441437, 405611, 117311, 430428, 125790, 172602, 74342, 94541, 152189, 439600, 269808, 412812, 233636, 411435, 447931, 183423, 177353, 410981, 99745, 407603,
69604, 45667, 446291, 38815, 73134, 428295, 410935, 31439, 438869, 62260, 65922, 267431, 76671, 135822, 93784, 441549, 35546, 74865, 404383, 408715, 412847, 154776, 118690, 437629, 447027,
182522, 29563, 85303, 99178, 32021, 82832, 91962, 89724, 53859, 423881, 410667, 172790, 66719, 131787, 427915, 15511, 413906, 428082, 75065, 132834, 168663, 135749, 419614, 88477, 231507,
59090, 407769, 111743, 403057, 148055, 420531, 427923, 137407, 88313, 81843, 141535, 413245, 407776, 270535, 80845, 409583, 76749, 119501, 130409, 419922, 440326, 33144, 49525, 141493, 404056,
418315, 438630, 91270, 404723, 425255, 413256, 75538, 411065, 417761, 89809, 417659, 165983, 410408, 115472, 34417, 229984, 440391, 420048, 445019, 266570, 439258, 107911, 85412, 114647, 418337,
103093, 132959, 410418, 82067, 94010, 446105, 410086, 58287, 405593, 95907, 116945, 412449, 417760, 114371, 437676, 72880, 99603, 414794, 148346, 136874, 437663, 101169, 167575, 114047, 85247,
99292, 419739, 18527, 59934, 59621, 170447, 74840, 438042, 407589, 416276, 417117, 110681, 35644, 412299, 440415, 98529, 76207, 412047, 50844, 268776, 184770, 185064, 127426, 36388, 148181,
425650, 130263, 414500, 182539, 407782, 89699, 427716, 420285, 90697, 13019, 232928, 99676, 116000, 413610, 414555, 48156, 418531, 167572, 58827, 136248, 231226, 6091, 67414, 414266, 403074,
407681, 440948, 169243, 438686, 90782, 404366, 64042, 77094, 77112, 442216, 28777, 129073, 73919, 445120, 231100, 426862, 114141, 121207, 427013, 79692, 27199, 164297, 409724, 77255, 415625,
14347, 82517, 100752, 418716, 164085, 3016, 134000, 26766, 165134, 407841, 169863, 412830, 96761, 120972, 19325, 145424, 31833, 106606, 98603, 5469, 38798, 4550, 187774, 71785, 26969,
419858, 424806, 167667, 85461, 422547, 267533, 74469, 403568, 405169, 430193, 118913, 408689, 234054, 56433, 442688, 96134, 417965, 168086, 153626, 430281, 15483, 8109, 443506, 73118, 29247,
440437, 173107, 403560, 228326, 424637, 166994, 143857, 98165, 269181, 83267, 90072, 444398, 74468, 413459, 113858, 64765, 58851, 405613, 426700, 403756, 228167, 73581, 45338, 441010, 440203,
31279, 439432, 140234, 422162, 419550, 90346, 419584, 97233, 124621, 1701, 94977, 407198, 88328, 179172, 404157, 230641, 109249, 408760, 415442, 170187, 116032, 178059, 438490, 73220, 15493,
413023, 115358, 11063, 113300, 97403, 407781, 98949, 63752, 271018, 72150, 13423, 437668, 63153, 90530, 53336, 422638, 441550, 39391, 163520, 33809, 30736, 444108, 416459, 438366, 267596,
173502, 415326, 164856, 5251, 99518, 153588, 437572, 69516, 125074, 175973, 126915, 410679, 267315, 89697, 6134, 448010, 125795, 74309, 64240, 90522, 142637, 78497, 77620, 430080, 177510,
420341, 402719, 416786, 404985, 422909, 66990, 22294, 227399, 148635, 403921, 82024, 89986, 422192, 233669, 97431, 422290, 405008, 173388, 76590, 99040, 88821, 100942, 91845, 97205, 446130,
89281, 402714, 442293, 404787, 405948, 130536, 49950, 121398, 84976, 69267, 231902, 235257, 406856, 441792, 166593, 73048, 402705, 69205, 423699, 58736, 442733, 36819, 106248, 39816, 406935,
410858, 440244, 411101, 232271, 446090, 145965, 927, 109276, 81013, 34152, 447803, 90219, 229886, 441087, 25995, 106387, 95536, 402169, 229976, 167957, 423861, 430109, 77790, 437618, 111657,
97596, 145556, 407543, 410461, 101516, 438370, 443135, 103247, 444468, 15031, 174517, 151406, 437580, 420654, 431573, 440505, 146440, 424732, 64748, 133636, 270651, 107811, 48764, 75352, 42862,
34543, 106159, 23867, 27386, 122967, 107497, 403191, 71654, 416924, 68068, 106065, 76899, 164132, 227627, 84808, 111745, 409996, 420978, 423204, 427602, 235499, 407778, 84583, 114007, 64891,
27494, 104853, 68041, 415423, 74444, 414240, 79072, 235879, 79996, 68404, 440060, 72702, 173603, 74515, 105080, 437669, 233841, 404232, 23945, 409752, 427847, 98817, 175633, 235851, 421707,
85053, 11420, 75059, 404703, 446104, 412519, 439954, 146971, 179800, 54250, 91517, 48620, 412060, 231984, 164063, 73196, 419576, 421779, 51970, 232085, 117998, 3379, 76105, 74723, 402629,
184354, 428231, 88990, 413776, 102435, 6707, 404798, 448325, 139516, 49023, 420682, 170091, 18753, 61985, 102001, 51380, 426709, 18112, 227538, 163800, 122401, 438759, 407455, 402578, 137292,
100719, 412413, 229930, 28023, 90375, 159382, 410377, 145920, 130367, 3903, 176144, 72758, 18196, 410502, 163924, 402568, 142363, 403559, 80553, 407611, 268058, 416939, 67189, 16791, 165238,
407341, 410278, 97708, 231973, 27743, 157789, 85122, 179093, 172462, 74636, 167877, 91575, 183465, 22946, 445871, 82448, 59248, 426174, 407049, 407592, 120349, 402167, 167876, 74617, 445877,
81473, 39649, 88335, 59936, 404922, 97186, 171289, 112168, 143817, 409954, 172620, 138369, 93699, 422322, 123078, 146656, 143005, 439710, 143805, 267278, 102631, 168306, 420792, 141636, 412607,
230787, 431872, 420142, 75189, 231600, 80296, 413615, 181800, 177393, 68732, 267276, 85942, 444666, 102404, 232921, 131182, 403406, 171378, 68629, 439467, 443633, 165790, 73644, 130426, 414127,
409592, 97527, 102623, 172667, 173239, 232328, 115439, 81672, 90563, 64743, 144057, 428501, 410723, 424064, 99098, 79699, 402508, 11675, 185054, 424634, 272208, 440405, 93003, 413980, 73466,
71342, 113974, 409347, 98813, 102878, 442011, 80143, 90358, 405687, 31125, 422832, 421958, 404700, 232261, 79174, 406966, 89330, 173767, 158115, 408487, 91501, 231485, 414465, 417040, 425800,
180354, 123418, 102471, 39729, 45405, 50959, 415067, 409541, 134993, 439488, 413726, 404161, 96189, 445664, 95506, 234638, 410699, 73113, 71673, 24848, 138958, 121282, 230302, 20891, 412554,
415445, 426654, 19463, 410538, 412798, 87975, 28341, 418727, 130421, 230239, 77428, 425751, 34541, 120890, 131964, 107825, 73896, 447922, 73433, 115320, 84957, 402651, 31929, 409865, 444629,
178530, 72036, 405952, 420466, 404036, 409561, 230116, 38729, 38995, 426190, 420119, 85667, 29014, 90398, 417977, 48688, 90006, 7992, 403115, 439767, 419546, 407084, 17754, 437711, 421778,
60716, 100734, 415324, 449069, 131102, 432357, 78615, 57157, 438781, 412944, 125797, 90906, 126236, 98396, 447122, 89857, 58815, 59082, 439234, 402679, 185811, 444765, 175982, 79947, 235009,
25849, 78853, 416901, 99818, 165923, 62165, 413458, 425309, 173423, 413659, 84608, 230552, 75640, 47768, 404933, 121151, 68615, 92207, 100454, 92343, 65256, 178081, 446094, 4751, 78412,
437693, 126260, 172615, 441097, 423505, 121499, 97989, 96808, 119068, 69878, 111571, 55723, 419653, 423800, 15619, 92027, 30650, 85035, 437887, 417759, 432683, 56178, 88215, 109349, 85701,
409110, 164019, 38281, 138571, 415476, 409109, 19476, 440762, 7568, 267023, 418431, 98520, 403348, 431374, 439131, 425264, 87649, 118946, 411604, 82101, 418485, 413461, 402258, 98362, 229746,
267015, 164653, 6526, 80405, 157966, 408677, 440439, 180720, 109100, 99936, 267817, 441028, 107356, 446494, 416720, 410281, 431577, 415422, 79490, 270312, 79231, 412786, 88906, 96317, 13509,
35487, 98589, 428651, 416313, 418757, 84682, 173339, 410570, 152781, 184811, 79973, 134310, 421192, 97473, 230231, 443970, 444345, 126864, 36529, 38794, 4884, 94230, 437605, 90744, 417218,
79236, 111270, 62891, 411230, 74623, 149826, 108969, 444390, 103368, 105818, 266749, 232422, 167316, 438158, 420404, 77426, 402861, 67646, 9150, 409095, 98839, 416033, 439350, 90159, 232603,
98521, 409501, 79880, 437596, 74719, 131200, 117748, 30433, 417702, 112100, 427149, 17648, 440949, 115557, 52088, 426260, 31903, 36036, 53966, 99462, 413178, 96903, 29265, 77337, 439394,
165272, 233579, 69384, 36610, 89945, 404327, 268639, 420348, 429398, 426757, 13606, 98094, 446854, 411103, 112372, 141130, 407206, 267974, 130392, 432344, 13345, 135764, 121384, 427592, 404745,
427747, 98870, 402255, 7952, 76454, 39366, 405666, 145705, 187338, 410204, 404926, 99001, 409967, 442248, 78287, 97092, 68988, 148414, 29154, 112694, 404014, 49779, 423321, 51852, 4666,
82640, 408292, 438581, 90698, 406568, 404891, 227946, 412488, 7967, 79963, 232661, 417242, 9085, 231364, 43289, 150274, 167789, 404704, 107740, 271662, 84191, 38507, 443310, 405777, 438545,
92505, 81559, 100996, 92558, 105046, 78038, 444417, 444084, 441510, 79836, 85946, 441824, 442894, 403193, 423055, 22493, 7799, 105055, 148446, 96727, 68340, 173372, 79941, 85905, 63069,
74731, 165331, 418360, 442731, 49992, 127153, 84672, 30570, 425515, 420741, 423690, 79700, 109917, 17456, 55016, 80895, 431285, 178562, 27438, 405317, 425577, 427800, 87845, 109240, 98967,
404662, 97545, 271942, 99821, 61257, 431347, 123396, 85536, 85284, 228081, 76370, 271992, 404364, 541, 410874, 403534, 171246, 82638, 146942, 37709, 4561, 413954, 170924, 144066, 413468,
140615, 140333, 28918, 58350, 416164, 403203, 164276, 426330, 2086, 406809, 233397, 86090, 88965, 442467, 406045, 441552, 85268, 271030, 96875, 437511, 78855, 126483, 26406, 407604, 437656,
96204, 9414, 68039, 24191, 425799, 442513, 84536, 407410, 403072, 403194, 416971, 90136, 116334, 439163, 432093, 122276, 266894, 64161, 230384, 118492, 85102, 84338, 157130, 449239, 404055,
112145, 412181, 106578, 405623, 80102, 48381, 79168, 173688, 69982, 402415, 111283, 437787, 423135, 16806, 171388, 89801, 420661, 77427, 16986, 230208, 415403, 441098, 231254, 99727, 177267,
30423, 16655, 418098, 430521, 126833, 80094, 407080, 100397, 449078, 437563, 159101, 410992, 85747, 115483, 163744, 94034, 271043, 141745, 413508, 430152, 181756, 444337, 422937, 76196, 76729,
410212, 89558, 82176, 408724, 33543, 122415, 97561, 110648, 81074, 149056, 417227, 438130, 129201, 107423, 132835, 185288, 80751, 266974, 99295, 143697, 70453, 77597, 53092, 437207, 76314,
97168, 42426, 118934, 58495, 271466, 132907, 440407, 49217, 416267, 31887, 271419, 404990, 126954, 99909, 125724, 130257, 236391, 29098, 415294, 419638, 72177, 92622, 75384, 76417, 419900,
431234, 77299, 117822, 405011, 412433, 422906, 404515, 426245, 49450, 173394, 174598, 31893, 110151, 85116, 402416, 418380, 413649, 87985, 115492, 407466, 5868, 183048, 84077, 150347, 231875,
444701, 50862, 111494, 425311, 75698, 183449, 164943, 65249, 438354, 132785, 429151, 418481, 77165, 431189, 26984, 413062, 67262, 413513, 134253, 81755, 152997, 407646, 173134, 63572, 445436,
67910, 77054, 81737, 90033, 32959, 18217, 428362, 37468, 166330, 119862, 411299, 39033, 8465, 111790, 18122, 170158, 438644, 229585, 231224, 138070, 117919, 442518, 126802, 80295, 420096,
161477, 110329, 127444, 403454, 75383, 96626, 166966, 170827, 410801, 416302, 449236, 402834, 93931, 93014, 142586, 24639, 412105, 230918, 427148, 444118, 447637, 28302, 90708, 439290, 165477,
448857, 94261, 172574, 166510, 412432, 42040, 405547, 24149, 269807, 420683, 164821, 235399, 169481, 410925, 429523, 53758, 442170, 38585, 89582, 54023, 96351, 431635, 109283, 426333, 404176,
101113, 270779, 266959, 92862, 99579, 407789, 100938, 440489, 163980, 180753, 90379, 446935, 89039, 414591, 54157, 77370, 21174, 96825, 33898, 438672, 164111, 411310, 438351, 100633, 91482,
74453, 403629, 14583, 408458, 227859, 419135, 90610, 443468, 39013, 82663, 164166, 108291, 100635, 229314, 404280, 417771, 148754, 5881, 151019, 438411, 74427, 65096, 9299, 441324, 115371,
107428, 162537, 424145, 50946, 85251, 7860, 136134, 96390, 6364, 271081, 85307, 54035, 84339, 443859, 426338, 412920, 411153, 412562, 236040, 83811, 419323, 411087, 92456, 57477, 428588,
151778, 442673, 68983, 448537, 10825, 2346, 409019, 447809, 426176, 437978, 406375, 29617, 137752, 119859, 99856, 432257, 109804, 143777, 18539, 111871, 404136, 171231, 426395, 6505, 74575,
407166, 96865, 29495, 110695, 62282, 81472, 411531, 430052, 107410, 103577, 406029, 92287, 115313, 172535, 111331, 41458, 430474, 83932, 233855, 414202, 431321, 77495, 105005, 78265, 412621,
27749, 411181, 420679, 124000, 441500, 426614, 28941, 445219, 170465, 419131, 403358, 55277, 413713, 73116, 440740, 22115, 229897, 420303, 443461, 437977, 8923, 443658, 438522, 167610, 422939,
403164, 440615, 20613, 82264, 106415, 105934, 38494, 229974, 33909, 90382, 55007, 115678, 83381, 419652, 406617, 67708, 271847, 420183, 77296, 88080, 126797, 129262, 150375, 11658, 103361,
118919, 440934, 99069, 403971, 74165, 89304, 425092, 118904, 122320, 126601, 416365, 155333, 5960, 183219, 106067, 113551, 404059, 419634, 429481, 107247, 236983, 150575, 27379, 113758, 39596,
439146, 92951, 406147, 441776, 444321, 410685, 415832, 172410, 97702, 109915, 90284, 39810, 66840, 30996, 113793, 75506, 414563, 26412, 421620, 430201, 421555, 102541, 409593, 419770, 427398,
18324, 110083, 402493, 98470, 152929, 432665, 89100, 271535, 406883, 437298, 89924, 107633, 441216, 42373, 407641, 140081, 423914, 113448, 73566, 72886, 73117, 231474, 93118, 115401, 138433,
109207, 416842, 428584, 110704, 409956, 77639, 88777, 419901, 69964, 118198, 39325, 74678, 24354, 95729, 81865, 107803, 231245, 81759, 432468, 115863, 403218, 427546, 100146, 74141, 92689,
76719, 67484, 429777, 102726, 419055, 26454, 25465, 270945, 75450, 67310, 430647, 95554, 167991, 60139, 83744, 413679, 231525, 410567, 24518, 415327, 444428, 90722, 167843, 80744, 266773,
102512, 437976, 77365, 402833, 439237, 411620, 428339, 142334, 410248, 428484, 91665, 177600, 416303, 69627, 429799, 230840, 437889, 127198, 143155, 95938, 75670, 108734, 402569, 77895, 448493,
115580, 426280, 439563, 93288, 432219, 102413, 5315, 57543, 439149, 443147, 227409, 235123, 228256, 429366, 97826, 149237, 420655, 233008, 59603, 410247, 165311, 82518, 37754, 45393, 102526,
410626, 446487, 404936, 97417, 7606, 417042, 447120, 83230, 407767, 90313, 127075, 89901, 267465, 40907, 65599, 98349, 412683, 423134, 174634, 423939, 121429, 121538, 441966, 109858, 85179,
79938, 131236, 64159, 441016, 77443, 143443, 427722, 7994, 408741, 176538, 98546, 177358, 409467, 119203, 92382, 109758, 90583, 125006, 233481, 96572, 417184, 269014, 402379, 234662, 118824,
99021, 75552, 35414, 61934, 33876, 407690, 80912, 173042, 78627, 88913, 142207, 141696, 405302, 150447, 440941, 78344, 77584, 132845, 75845, 404993, 405109, 59340, 441685, 422640, 76844,
42377, 416229, 78170, 418749, 412487, 430337, 147012, 444116, 2547, 445088, 79476, 71695, 164684, 165176, 416477, 88870, 177383, 116848, 415614, 139506, 138994, 131087, 98461, 417535, 420675,
271785, 421254, 94499, 406384, 421299, 231423, 408814, 121192, 442088, 430135, 419691, 441726, 104957, 139554, 419545, 406072, 29498, 100216, 85469, 109958, 439298, 53402, 414539, 143134, 81544,
447161, 422202, 227173, 67136, 36220, 269627, 447162, 17396, 442185, 412578, 81161, 425306, 84658, 125682, 409196, 404807, 230259, 37683, 444706, 154794, 74353, 17960, 79843, 80417, 419873,
80734, 442892, 77429, 439915, 146931, 109501, 72936, 96619, 89633, 427751, 182295, 411040, 437584, 230551, 57114, 61608, 413572, 28055, 234344, 402553, 427920, 75584, 70262, 410074, 428862,
415483, 106421, 448261, 89173, 416938, 164596, 128660, 101258, 230041, 81713, 425232, 407542, 420471, 99282, 107582, 6020, 84001, 158150, 72757, 402460, 425025, 229939, 92918, 9047, 80641,
98248, 8800, 90238, 437354, 12303, 429648, 141141, 402018, 441751, 418765, 84327, 268911, 177278, 72709, 230658, 439124, 94418, 430429, 140200, 412170, 27203, 74633, 425936, 26594, 80011,
448386, 62955, 175848, 427394, 232153, 421284, 38000, 149865, 437710, 164273, 139492, 121210, 138182, 271465, 417975, 420798, 231119, 416330, 234337, 430895, 422515, 13821, 437826, 230075, 90428,
6590, 402481, 84263, 4073, 408806, 448503, 97410, 20611, 145414, 27549, 28388, 231117, 416690, 73590, 155951, 149782, 165268, 72074, 417780, 31776, 409073, 161485, 105143, 403240, 187336,
143651, 170849, 73221, 89486, 428576, 402463, 437699, 71087, 122417, 424841, 426451, 429274, 111719, 421400, 81638, 230724, 236037, 145941, 84291, 28635, 418889, 231443, 68032, 133501, 77953,
150376, 82527, 85570, 444080, 427434, 269070, 17035, 4549, 406980, 78186, 78847, 172537, 34699, 442428, 444974, 93209, 235946, 100288, 147078, 134551, 73772, 407627, 72871, 73834, 74805,
31855, 421107, 406926, 84724, 22308, 404418, 403773, 425073, 446999, 105194, 413327, 11292, 70937, 85745, 406762, 404605, 432358, 268211, 94349, 53281, 403815, 17154, 74706, 407004, 66294,
402292, 165509, 230134, 33752, 91405, 408, 118918, 154156, 49272, 106195, 88350, 448162, 442251, 441332, 270688, 94367, 440731, 84378, 104808, 66769, 113760, 438226, 53105, 419660, 94273,
81087, 236910, 101023, 235359, 149261, 441812, 59958, 17087, 165481, 408190, 42017, 1121, 26026, 30474, 404357, 92823, 17213, 127051, 412289, 79650, 16132, 93428, 406890, 420422, 84762,
179697, 93295, 82262, 81112, 409540, 116985, 80059, 404058, 230763, 101011, 132850, 134788, 121322, 171199, 80431, 39166, 405981, 159063, 84108, 77892, 59650, 423863, 420772, 143797, 152133,
121365, 47188, 69566, 59628, 427894, 410130, 444665, 446684, 410242, 406800, 81478, 174109, 424809, 73459, 426343, 165523, 417967, 408062, 71750, 63669, 27867, 86551, 409751, 438115, 59108,
131111, 407440, 440933, 98191, 59888, 170290, 15696, 405932, 65204, 152221, 110111, 74260, 92183, 419736, 440558, 413153, 270523, 419760, 166928, 416955, 412994, 110637, 269321, 103038, 59591,
148372, 404586, 95583, 430137, 155397, 75581, 407777, 78845, 268399, 447926, 59940, 446768, 441325, 123503, 100916, 53316, 441737, 402283, 25358, 415405, 272088, 59991, 127090, 173967, 41586,
411249, 404365, 424620, 96969, 80077, 424602, 37511, 270360, 440037, 59588, 77991, 31384, 90475, 50676, 444992, 8844, 77083, 182690, 73073, 432681, 107792, 98222, 40493, 271457, 438636,
437484, 38997, 431855, 421975, 112135, 406615, 407530, 183248, 420794, 29248, 407772, 97501, 420676, 440351, 27657, 96603, 52932, 234301, 56679, 271141, 139631, 442777, 92327, 101343, 9224,
165762, 442163, 115473, 426594, 135818, 184826, 234951, 99143, 411368, 12792, 142417, 35606, 415090, 409585, 69045, 11304, 402810, 89861, 438784, 443456, 417729, 442197, 158800, 120439, 439330,
442872, 58060, 418943, 85231, 233792, 410480, 92632, 422918, 406348, 404546, 116484, 173599, 412737, 72322, 422538, 432440, 129166, 15257, 442275, 419453, 93509, 19630, 236575, 104838, 405007,
12082, 31594, 423082, 73869, 7956, 77318, 179212, 125080, 428254, 440790, 269483, 270686, 165405, 270336, 77009, 68508, 148643, 114752, 429480, 227163, 441578, 44115, 115449, 86140, 39821,
63324, 67789, 92683, 97996, 83918, 74713, 409997, 122435, 437721, 417923, 228964, 426136, 428276, 137860, 39427, 60006, 447804, 34488, 417136, 68566, 425020, 99375, 134659, 404881, 94945,
89905, 82698, 15325, 85220, 427813, 146300, 88274, 116472, 39587, 431554, 426091, 449156, 409885, 145812, 439175, 73138, 81794, 407779, 100512, 27032, 170672, 9108, 33940, 444543, 404469,
405876, 23173, 71144, 36429, 442865, 77725, 441971, 165360, 135805, 429501, 111930, 413841, 767, 411336, 412604, 124564, 25174, 416871, 79771, 81632, 444263, 92217, 118519, 409134, 417360,
85923, 27395, 96714, 38604, 437910, 88496, 232167, 124927, 447712, 16781, 80911, 445437, 74913, 63315, 81471, 177636, 136371, 79308, 148938, 114118, 230598, 415789, 104881, 426198, 174742,
72924, 105028, 428019, 17644, 23521, 411471, 185511, 411303, 234818, 410022, 9015, 49228, 227548, 75478, 118618, 148692, 90947, 444197, 165073, 73510, 176397, 444316, 426449, 70839, 443366,
73782, 115477, 19757, 408785, 419533, 76226, 80047, 422124, 69044, 115591, 48904, 62158, 141454, 38682, 7061, 85336, 438910, 412577, 17198, 39594, 17623, 113948, 413680, 108325, 147086,
411495, 100394, 166700, 437606, 84071, 411082, 71944, 89989, 102684, 168513, 404536, 405186, 147927, 105740, 402927, 444789, 58615, 402594, 91359, 431684, 68945, 28626, 3828, 430133, 441980,
427005, 19624, 73287, 98227, 430475, 130556, 84652, 83981, 447787, 109987, 419977, 417198, 50342, 69829, 229863, 67842, 36560, 96814, 118883, 232450, 98534, 51695, 7911, 418750, 422645,
59069, 171782, 405659, 140420, 447840, 84809, 233590, 36509, 418236, 408298, 91292, 100293, 414720, 49084, 113427, 402256, 90336, 403140, 75546, 413865, 16054, 412197, 89852, 25489, 416920,
104946, 49639, 406377, 93286, 403082, 432220, 78010, 405930, 145755, 71514, 420774, 94334, 419618, 138681, 113633, 153538, 403918, 85692, 12954, 139550, 68172, 230831, 444502, 25835, 89333,
407775, 438217, 268427, 412524, 122380, 177641, 269576, 145865, 170452, 439065, 64465, 403751, 136730, 153186, 72972, 73110, 437483, 90971, 110438, 413728, 102555, 107748, 67913, 420739, 444096,
109178, 437454, 267628, 137865, 231062, 73463, 423181, 166175, 233596, 165058, 97742, 266988, 169019, 140066, 164651, 423316, 411372, 175493, 447774, 404512, 91640, 145659, 59269, 183099, 232038,
100599, 236212, 427719, 403279, 410730, 12808, 58380, 145748, 71657, 104776, 35457, 232165, 112120, 79637, 113245, 69246, 413254, 416466, 37715, 110984, 140766, 90880, 90391, 84215, 419592,
407197, 409496, 131094, 29692, 106383, 31884, 91586, 79750, 80274, 446402, 426261, 406990, 96428, 424416, 416961, 168073, 86324, 74254, 447008, 439518, 410449, 412760, 404437, 414219, 86349,
59259, 440460, 136272, 179387, 431867, 95239, 234671, 73830, 113714, 62176, 422020, 122100, 86151, 131328, 9104, 89181, 440805, 25856, 407737, 75049, 54589, 150456, 87970, 36536, 71753,
97617, 107855, 428023, 425258, 402843, 440912, 145432, 236589, 37693, 124813, 414586, 149205, 112999, 147913, 48330, 117344, 412666, 11289, 80247, 267842, 448871, 119955, 79569, 417692, 422201,
230600, 31177, 110104, 97841, 72626, 438337, 228506, 90187, 125920, 407760, 270367, 135843, 68511, 426566, 71153, 427916, 80321, 439274, 139450, 132906, 125134, 409188, 73531, 150370, 178082,
228166, 109935, 410223, 429241, 29280, 76516, 84624, 72499, 438825, 404548, 26394, 427127, 53650, 92506, 438797, 74080, 235243, 94776, 235493, 175932, 99831, 419590, 423245, 445517, 99902,
85188, 425016, 163575, 443374, 73397, 141453, 132033, 416496, 411151, 6282, 103542, 437650, 59033, 96631, 79462, 412878, 93011, 407283, 148158, 68142, 146605, 235799, 90172, 125743, 173646,
84226, 135816, 137067, 404656, 37613, 74892, 112333, 130483, 69858, 84712, 113274, 93385, 91237, 111409, 428953, 86096, 426435, 129774, 438381, 438142, 132317, 404641, 23058, 167630, 57713,
74114, 98393, 82221, 59543, 429464, 165647, 269184, 110409, 48489, 26861, 124581, 94437, 96540, 413284, 9008, 266600, 412499, 231581, 98475, 91055, 404025, 75715, 411510, 406232, 419332,
413864, 408339, 171164, 19889, 405240, 75995, 421398, 81909, 403585, 88373, 267587, 11902, 130285, 103907, 102808, 4832, 430728, 28710, 146424, 74838, 405308, 413580, 423693, 104121, 28765,
113089, 416078, 160456, 126781, 117112, 146155, 75008, 35138, 424216, 122991, 35978, 432342, 403062, 420773, 421322, 73442, 92201, 52725, 106011, 146445, 441888, 183457, 61072, 402187, 106275,
121478, 7957, 177321, 412874, 9293, 227615, 76216, 440749, 404499, 74281, 97155, 24064, 405630, 415306, 165537, 109192, 167388, 39404, 407161, 73232, 421406, 438753, 421599, 417287, 131666,
121399, 118858, 437216, 34087, 82310, 64103, 106129, 438145, 19025, 432483, 446932, 165098, 17086, 446307, 266576, 404198, 93307, 58058, 106429, 136629, 270508, 430197, 22409, 117229, 89851,
91791, 125064, 408447, 132827, 410245, 425732, 413714, 8874, 126710, 18600, 235078, 447801, 79829, 137695, 53177, 28132, 2601, 410901, 105872, 441948, 28604, 413955, 424990, 185127, 69265,
170843, 56382, 33324, 228619, 418594, 412483, 441624, 102683, 83012, 425123, 75683, 185762, 75120, 424128, 442739, 441741, 99567, 404359, 410257, 69980, 74124, 77000, 270274, 77175, 415435,
103154, 46144, 417909, 438494, 439246, 98495, 39173, 130418, 145850, 413970, 165154, 96839, 74197, 419125, 132289, 404226, 413866, 412327, 419157, 414633, 71278, 69131, 236556, 410808, 102633,
141966, 437630, 59520, 422228, 431629, 49101, 81908, 440360, 91333, 428242, 403920, 135190, 36842, 59774, 75047, 403202, 76765, 37553, 34679, 185060, 130412, 440984, 102845, 39122, 432686,
430987, 422809, 129197, 439993, 72244, 16505, 67567, 96219, 427919, 236988, 410327, 107780, 101407, 110732, 414183, 153568, 131125, 402524, 88058, 4288, 71323, 30332, 75361, 103350, 409257,
402052, 417964, 59634, 423673, 18569, 403428, 38789, 74970, 231540, 11318, 445928, 405542, 97435, 84173
